Pathway: Glycerolipid metabolism - Campylobacter mucosalis
KEGG pathway cmuc00561
Organism: Campylobacter mucosalis (Prokaryotes > Bacteria > Campylobacterota > Campylobacter)
Derived from the reference map by orthology, which does not show that the pathway is active here.
Class: Metabolism > Lipid metabolism

Reactions
- 1-Acyl-sn-glycerol 3-phosphate => Phosphatidate. Phosphatidate + CoA <=> 1-Acyl-sn-glycerol 3-phosphate + Acyl-CoA (R02241, EC 2.3.1.51). Catalysed by 1-acyl-sn-glycerol-3-phosphate acyltransferase: plsC (CMCT_0946).
- Acyl phosphate + sn-Glycerol 3-phosphate => 1-Acyl-sn-glycerol 3-phosphate. Acyl phosphate + sn-Glycerol 3-phosphate <=> 1-Acyl-sn-glycerol 3-phosphate + Orthophosphate (R12241, EC 2.3.1.275). Catalysed by acyl phosphate:glycerol-3-phosphate acyltransferase: plsY (CMCT_1514).
- 1,2-Diacyl-sn-glycerol => Phosphatidate. ATP + 1,2-Diacyl-sn-glycerol <=> ADP + Phosphatidate (R02240, EC 2.7.1.107). Catalysed by diacylglycerol kinase (ATP): dgkA (CMCT_1654).
- D-Glycerate => 2-Phospho-D-glycerate. D-Glycerate + ATP <=> 2-Phospho-D-glycerate + ADP (R08572, EC 2.7.1.165). Catalysed by glycerate 2-kinase: garK (CMCT_0216).
- Acyl-[acyl-carrier protein] => Acyl phosphate. Acyl-[acyl-carrier protein] + Orthophosphate <=> Acyl phosphate + Acyl-carrier protein (R12240, EC 2.3.1.274). Catalysed by phosphate acyltransferase: plsX (CMCT_1439).
